Protein pupylation in Bifidobacterium breve DSM 20213 = JCM 1192

Class: Protein modification. Proteins placed by automatic annotation (unreviewed entries).

Other members. Genes: pafA (BIFBRE_04675, D4BRD9)
